Oxidoreductases: acting on the CH-NH group of donors (EC 1.5) in the metabolic network rhea_HELPY of Helicobacter pylori (strain ATCC 700392 / 26695) (Campylobacter pylori)

- pyrroline-5-carboxylate reductase: L-proline + NADP(+) <=> (S)-1-pyrroline-5-carboxylate + NADPH + 2 H(+) [generic compartment 1]. Genes: HP_1158. EC 1.5.1.2
- pyrroline-5-carboxylate reductase: L-proline + NAD(+) <=> NADH + (S)-1-pyrroline-5-carboxylate + 2 H(+) [generic compartment 1]. Genes: HP_1158. EC 1.5.1.2
- methylenetetrahydrofolate dehydrogenase (NADP(+)): (6R)-5,10-methylene-5,6,7,8-tetrahydrofolate + NADP(+) <=> (6R)-5,10-methenyltetrahydrofolate + NADPH [generic compartment 1]. Genes: HP_0577. EC 1.5.1.5
